Organism: Zoysia japonica ssp. nagirizaki
Source: MapMan bin assignment (PLAZA 5.0)

Hibernation-promoting factor (1):
Zjn_sc00014.1.g10440.1.am.mkhc

Biogenesis factor (1):
Zjn_sc00025.1.g00720.1.sm.mkhc

Biogenesis factor (1):
Zjn_sc00072.1.g00850.1.am.mk

Biogenesis factor (1):
Zjn_sc00090.1.g01080.1.sm.mkhc

Biogenesis factor (2):
Zjn_sc00017.1.g00560.1.sm.mkhc, Zjn_sc00026.1.g04040.1.sm.mkhc

Biogenesis factor (1):
Zjn_sc00067.1.g02580.1.sm.mkhc

Biogenesis GTPase (1):
Zjn_sc00012.1.g04950.1.sm.mkhc

MapMan bin: Protein biosynthesis > organelle machinery > plastidial ribosome > plastidial ribosome-associated proteins
Identifier: 17.7.2.3
Parent bin: Protein biosynthesis > organelle machinery > plastidial ribosome
Child terms with annotated genes: Protein biosynthesis > organelle machinery > plastidial ribosome > plastidial ribosome-associated proteins > hibernation-promoting factor (PSRP1) (1); Protein biosynthesis > organelle machinery > plastidial ribosome > plastidial ribosome-associated proteins > ribosome biogenesis factor (PAC) (1); Protein biosynthesis > organelle machinery > plastidial ribosome > plastidial ribosome-associated proteins > ribosome biogenesis factor (CRASS) (1); Protein biosynthesis > organelle machinery > plastidial ribosome > plastidial ribosome-associated proteins > ribosome biogenesis factor (RsgA) (1); Protein biosynthesis > organelle machinery > plastidial ribosome > plastidial ribosome-associated proteins > ribosome biogenesis factor (CGL20) (2); Protein biosynthesis > organelle machinery > plastidial ribosome > plastidial ribosome-associated proteins > ribosome biogenesis factor (RBF1) (1); Protein biosynthesis > organelle machinery > plastidial ribosome > plastidial ribosome-associated proteins > ribosome biogenesis GTPase (RgbA) (1)
